One subsystem of 2060066.9 (emmamglass/ProbioticsAndWomensHealth), a genome-scale metabolic model of Chimaeribacter arupi: 35 reactions and 84 genes.
The model file names no subsystems; reactions are grouped by the subsystem or pathway that their identifiers have in BiGG, VMH, KEGG or MetaCyc, so a group may be only a fragment of its pathway.
The model names genes by KEGG entries, such as rox:BV494_13795. These are probably homologs, not this organism's own genes.

- 3-Phosphoglycerate ⇌ 2-Phospho-D-glycerate in the cytosol. 2-Phospho-D-glycerate 2,3-phosphomutase (EC 5.4.2.1, 5.4.2.11, 5.4.2.12), encoded by rox:BV494_13795 or slq:M495_24185 or rox:BV494_10720 or aff:H3L97_07410.
- 2-Phospho-D-glycerate ⇌ H2O + Phosphoenolpyruvate in the cytosol. 14-3-2-protein (EC 4.2.1.11), encoded by eta:ETA_27200.
- Oxaloacetate + GTP ⇌ CO2 + GDP + Phosphoenolpyruvate in the cytosol. Gtp:Oxaloacetate Carboxy-Lyase (Adding Gtp;Phosphoenolpyruvate-Forming) (EC 4.1.1.32), encoded by tbm:BK010_04020.
- ATP + Oxaloacetate ⇌ ADP + CO2 + Phosphoenolpyruvate in the cytosol. ATP:oxaloacetate carboxy-lyase (transphosphorylating) (EC 4.1.1.49), encoded by ymo:HRD69_06535.
- ADP + Phosphoenolpyruvate + H+ ⇌ ATP + Pyruvate in the cytosol. ATP:pyruvate 2-O-phosphotransferase (EC 2.7.1.40), encoded by eame:GXP68_08475 or eame:GXP68_09675.
- Pyruvate + TPP + H+ → CO2 + 2-Hydroxyethyl-ThPP in the cytosol. pyruvate dehydrogenase E1 component alpha subunit (EC 1.2.4.1, 2.2.1.6, 4.1.1.1), encoded by rah:Rahaq_4275 or sof:NCTC11214_02607 or ssur:ATE40_000300 or rah:Rahaq_4274 or smac:SMDB11_0061 or rub:GBA63_11955.
- Lipoamide + 2-Hydroxyethyl-ThPP ⇌ TPP + S-Acetyldihydrolipoamide in the cytosol. 2-(alpha-Hydroxyethyl)thiamine diphosphate:lipoamide (EC 1.2.4.1), encoded by sof:NCTC11214_02607.
- Acetyl-CoA + Dihydrolipoamide ⇌ CoA + S-Acetyldihydrolipoamide in the cytosol. DIHYDLIPACETRANS-RXN (EC 2.3.1.12), encoded by eame:GXP68_17320.
- Glucose-1-phosphate ⇌ D-glucose-6-phosphate in the cytosol. Phosphoglucomutase (EC 5.4.2.2, 5.4.2.5), encoded by stur:STURON_00823 or gqu:AWC35_05510.
- D-glucose-6-phosphate ⇌ beta-D-Glucose 6-phosphate in the cytosol. Glucose-6-Phosphate Isomerase (EC 5.1.3.15, 5.3.1.9), encoded by srh:BAY15_0072 or gqu:AWC35_00155 or sfg:AV650_26385 or xsa:SB85_13350 or sfg:AV650_26380 or sply:Q5A_023335 or splb:SFPGR_17730.
- ATP + beta-D-Glucose ⇌ ADP + H+ + beta-D-Glucose 6-phosphate in the cytosol. Glucokinase (EC 2.7.1.1, 2.7.1.2), encoded by azr:CJ010_12065 or ppno:DA70_10650 or jag:GJA_2998 or myl:C3E77_01360 or brh:RBRH_01407 or caba:SBC2_11180 or raq:Rahaq2_1208 or mass:CR152_13790 or bce:BC0441 or chre:IE160_06940 or cbe:Cbei_4895 or mbf:BHV42_06445.
- Salicin-6P + H2O ⇌ Saligenin + beta-D-Glucose 6-phosphate in the cytosol. Salicin 6-phosphate glucohydrolase (EC 3.2.1.86), encoded by cem:LH23_07070 or sfg:AV650_26660 or sply:Q5A_000510 or kln:LH22_10910 or yen:YE1417 or pao:Pat9b_4251 or sof:NCTC11214_03632 or sof:NCTC11214_02786.
- Arbutin-6P + H2O ⇌ Quinol + beta-D-Glucose 6-phosphate in the cytosol. Arbutin 6-phosphate glucohydrolase (EC 3.2.1.86), encoded by cem:LH23_07070 or sfg:AV650_26660 or sply:Q5A_000510 or kln:LH22_10910 or yen:YE1417 or pao:Pat9b_4251 or sof:NCTC11214_03632 or sof:NCTC11214_02786.
- beta-D-Glucose 6-phosphate ⇌ D-fructose-6-phosphate in the cytosol. Glucose-6-Phosphate Isomerase (EC 5.3.1.9), encoded by sfg:AV650_26385 or sfg:AV650_26380 or sply:Q5A_023335.
- Ethanol + NAD ⇌ NADH + H+ + Acetaldehyde in the cytosol. ALCOHOL-DEHYDROG-RXN (EC 1.1.1.1, 1.1.1.71), encoded by efq:DR75_2149 or sply:Q5A_014100 or ddl:Desdi_2924 or tmo:TMO_b0416 or ebt:EBL_c00780 or reh:H16_B1699 or mdx:BTO20_12475 or serf:L085_20795 or sli:Slin_4200 or atu:Atu1595 or lbq:CKQ53_14550 or xom:XOO1325.
- H2O + NADP + Acetaldehyde ⇌ NADPH + Acetate + 2 H+ in the cytosol. Aldehyde Dehydrogenase, Putative / Antiquitin, Putative (EC 1.2.1.3, 1.2.1.4, 1.2.1.5), encoded by sfo:Z042_12290.
- H2O + NAD + Acetaldehyde ⇌ NADH + Acetate + 2 H+ in the cytosol. Aldehyde Dehydrogenase, Putative (Aldh) (EC 1.2.1.3, 1.2.1.5), encoded by sld:T261_0279 or kvq:SP68_08255.
- ATP + CoA + Acetate → PPi + AMP + Acetyl-CoA + H+ in the cytosol. Acetyl-Coa Synthetase (EC 6.2.1.1), encoded by yfr:AW19_3585 or msv:Mesil_1587.
- ATP + CoA + Acetate ⇌ ADP + Phosphate + Acetyl-CoA in the cytosol. Acetate--Coa Ligase (Adp-Forming) (EC 6.2.1.13), encoded by tag:Tagg_0726.
- ITP + Oxaloacetate → IDP + CO2 + Phosphoenolpyruvate in the cytosol. Itp:Oxaloacetate Carboxy-Lyase (Adding Itp; Phosphoenolpyruvate-Forming) (EC 4.1.1.32), encoded by tbm:BK010_04020.
- H2O + Glucose-1-phosphate → Phosphate + ALPHA-D-GLUCOSE in the cytosol. Alpha-D-Glucose-1-Phosphate Phosphohydrolase (EC 3.1.3.10), encoded by smaf:D781_4541 or raa:Q7S_17215.
- Protein N-pros-phosphohistidine + ALPHA-D-GLUCOSE ⇌ 6-O-phosphonato-alpha-D-glucopyranose + Protein histidine in the cytosol. Protein-N(pai)-phosphohistidine:sugar N(pai)-phosphotransferase (EC 2.7.1.69), encoded by sers:SERRSCBI_10735 or eame:GXP68_03295 or spe:Spro_1914 or smar:SM39_3061.
- Ursin + Protein N-pros-phosphohistidine ⇌ Arbutin-6P + Protein histidine in the cytosol. Protein-N(pai)-phosphohistidine:sugar N(pai)-phosphotransferase (EC 2.7.1.69), encoded by pagc:BEE12_21010 or smar:SM39_3061.
- Salicin + Protein N-pros-phosphohistidine ⇌ Salicin-6P + Protein histidine in the cytosol. Protein-N(pai)-phosphohistidine:sugar N(pai)-phosphotransferase (EC 2.7.1.69), encoded by pagc:BEE12_21010 or smar:SM39_3061.
- ATP + ALPHA-D-GLUCOSE ⇌ ADP + H+ + 6-O-phosphonato-alpha-D-glucopyranose in the cytosol. ATP:alpha-D-glucose 6-phosphotransferase (EC 2.7.1.1, 2.7.1.2), encoded by azr:CJ010_12065 or ppno:DA70_10650 or jag:GJA_2998 or myl:C3E77_01360 or brh:RBRH_01407 or caba:SBC2_11180 or raq:Rahaq2_1208 or mass:CR152_13790 or bce:BC0441 or chre:IE160_06940 or cbe:Cbei_4895 or mbf:BHV42_06445.
- 6-O-phosphonato-alpha-D-glucopyranose ⇌ 6-O-phosphonato-beta-D-fructofuranose in the cytosol. RXN-6182 (EC 5.3.1.9), encoded by sfg:AV650_26385 or sfg:AV650_26380 or sply:Q5A_023335.
- H2O + 1,6-di-O-phosphonato-beta-D-fructofuranose ⇌ Phosphate + 6-O-phosphonato-beta-D-fructofuranose in the cytosol. D-fructose 1,6-diphosphatase (EC 3.1.3.11), encoded by sof:NCTC11214_01139 or smar:SM39_4623.
- ATP + 6-O-phosphonato-beta-D-fructofuranose ⇌ ADP + H+ + 1,6-di-O-phosphonato-beta-D-fructofuranose in the cytosol. 6-phosphofructokinase (EC 2.7.1.11), encoded by sfw:WN53_07110.
- 1,6-di-O-phosphonato-beta-D-fructofuranose ⇌ Glycerone-phosphate + Glyceraldehyde3-phosphate in the cytosol. 1,6-Diphosphofructose aldolase (EC 4.1.2.13), encoded by cmw:AFK63_02235 or sfg:AV650_24190.
- Glyceraldehyde3-phosphate ⇌ Glycerone-phosphate in the cytosol. Triosephosphate Isomerase (EC 5.3.1.1), encoded by pwa:Pecwa_0169.
- NAD + Phosphate + Glyceraldehyde3-phosphate ⇌ NADH + H+ + 1,3-Bisphospho-D-glycerate in the cytosol. 3-phosphoglyceraldehyde dehydrogenase (EC 1.2.1.12, 1.2.1.59), encoded by bng:EH206_11345.
- ATP + 3-Phosphoglycerate ⇌ 1,3-Bisphospho-D-glycerate + ADP in the cytosol. 3-PGK (EC 2.7.2.3), encoded by dsd:GD606_04755 or opo:DSM2777_21870.
- D-Glucose ⇌ beta-D-Glucose in the cytosol. Aldose 1-epimerase (EC 5.1.3.3), encoded by yrb:UGYR_15625 or sfo:Z042_05660.
- NAD + Dihydrolipoamide-E ⇌ NADH + H+ + Enzyme N6-(lipoyl)lysine in the cytosol. Enzyme N6-(Dihydrolipoyl)Lysine:Nad+ Oxidoreductase; Dihydrolipoyl Dehydrogenase (EC 1.8.1.4), encoded by sof:NCTC11214_02609 or yep:YE105_C0130.
- Pyrroloquinoline-quinone + Ethanol → Acetaldehyde + PQQH2 in the cytosol. Ethanol:Cytochrome C Oxidoreductase (EC 1.1.2.8), encoded by sen:SACE_4449.

Genes: rox:BV494_13795, slq:M495_24185, rox:BV494_10720, aff:H3L97_07410, stur:STURON_00823, gqu:AWC35_05510, cmw:AFK63_02235, sfg:AV650_24190, efq:DR75_2149, sply:Q5A_014100, ddl:Desdi_2924, tmo:TMO_b0416, ebt:EBL_c00780, reh:H16_B1699, mdx:BTO20_12475, serf:L085_20795, sli:Slin_4200, atu:Atu1595, lbq:CKQ53_14550, xom:XOO1325, rah:Rahaq_4275, sof:NCTC11214_02607, ssur:ATE40_000300, rah:Rahaq_4274, smac:SMDB11_0061, rub:GBA63_11955, tbm:BK010_04020, sers:SERRSCBI_10735, eame:GXP68_03295, spe:Spro_1914, smar:SM39_3061, sfo:Z042_12290, azr:CJ010_12065, ppno:DA70_10650, jag:GJA_2998, myl:C3E77_01360, brh:RBRH_01407, caba:SBC2_11180, raq:Rahaq2_1208, mass:CR152_13790, bce:BC0441, chre:IE160_06940, cbe:Cbei_4895, mbf:BHV42_06445, sld:T261_0279, kvq:SP68_08255, cem:LH23_07070, sfg:AV650_26660, sply:Q5A_000510, kln:LH22_10910, yen:YE1417, pao:Pat9b_4251, sof:NCTC11214_03632, sof:NCTC11214_02786, sof:NCTC11214_01139, smar:SM39_4623, srh:BAY15_0072, gqu:AWC35_00155, sfg:AV650_26385, xsa:SB85_13350, sfg:AV650_26380, sply:Q5A_023335, splb:SFPGR_17730, yfr:AW19_3585, msv:Mesil_1587, smaf:D781_4541, raa:Q7S_17215, dsd:GD606_04755, opo:DSM2777_21870, yrb:UGYR_15625, sfo:Z042_05660, ymo:HRD69_06535, pwa:Pecwa_0169, sof:NCTC11214_02609, yep:YE105_C0130, tag:Tagg_0726, sfw:WN53_07110, pagc:BEE12_21010, eame:GXP68_17320, bng:EH206_11345, sen:SACE_4449, eta:ETA_27200, eame:GXP68_08475, eame:GXP68_09675

Subsystem: Glycolysis / Gluconeogenesis